EMBL GEMs Helicobacter heilmannii: Methionine Metabolism
Organism: Helicobacter heilmannii
18 reactions and 5 genes.
The model file names no subsystems; reactions are grouped by the subsystem or pathway that their identifiers have in BiGG, VMH, KEGG or MetaCyc, so a group may be only a fragment of its pathway.

1. S-adenosylhomocysteine nucleosidase, EC 3.2.2.9
   S-Adenosyl-L-homocysteine + H2O -> Adenine + S-Ribosyl-L-homocysteine  (cytosol)
   Genes: AOG36_RS00030 [WP_053825315_1]

2. S-ribosylhomocysteine cleavage enzyme, EC 4.4.1.21
   S-Ribosyl-L-homocysteine -> 4,5-dihydroxy-2,3-pentanedione + L-Homocysteine  (cytosol)
   Genes: AOG36_RS03185 [WP_015106406_1]

3. 4,5-dihydroxy-2,3-pentanedione cyclization (spontaneous)
   4,5-dihydroxy-2,3-pentanedione -> (2R,4S)-2-methyl-2,4-dihydroxydihydrofuran-3-one  (cytosol)
   Genes: none (spontaneous)

4. (2R,4S)-2-methyl-2,3,3,4-tetrahydroxytetrahydrofuran synthesis (spontaneous)
   H2O + (2R,4S)-2-methyl-2,4-dihydroxydihydrofuran-3-one -> (2R,4S)-2-methyl-2,3,3,4-tetrahydroxytetrahydrofuran  (cytosol)
   Genes: none (spontaneous)

5. Methionine synthase, EC 2.1.1.13
   5-Methyltetrahydrofolate + L-Homocysteine -> H+ + L-Methionine + 5,6,7,8-Tetrahydrofolate  (cytosol)

6. Methionine adenosyltransferase, EC 2.5.1.6
   ATP + H2O + L-Methionine -> S-Adenosyl-L-methionine + Phosphate + Diphosphate  (cytosol)
   Genes: metK [WP_053825389_1]

7. Methionine oxidation (spontaneous)
   Hydrogen peroxide + L-Methionine -> H2O + L-Methionine Sulfoxide  (cytosol)
   Genes: none (spontaneous)

8. L-methionine-S-oxide reductase, EC 1.8.4.14
   L-Methionine Sulfoxide + Reduced thioredoxin -> H2O + L-Methionine + Oxidized thioredoxin  (cytosol)
   Genes: WP_015106027.1

9. Methionine oxidation 2 (spontaneous)
   Hydrogen peroxide + L-Methionine -> H2O + L-methionine-R-sulfoxide  (cytosol)
   Genes: none (spontaneous)

10. L-methionine-R-sulfoxide reductase, EC 1.8.4.14
   L-methionine-R-sulfoxide + Reduced thioredoxin -> H2O + L-Methionine + Oxidized thioredoxin  (cytosol)
   Genes: WP_015106027.1

11. Homoserine O trans acetylase, EC 2.3.1.31
   Acetyl-CoA + L-Homoserine <-> Coenzyme A + O Acetyl L homoserine  (cytosol)

12. O acetylhomoserine  thiol  lyase, EC 2.5.1.49
   Hydrogen sulfide + O Acetyl L homoserine -> Acetate + H+ + L-Homocysteine  (cytosol)
   Genes: AOG36_RS03190 [WP_015106407_1]

13. Metb1, EC 2.5.1.48
   L-Cysteine + O Acetyl L homoserine -> Acetate + L-Cystathionine + H+  (cytosol)
   Genes: AOG36_RS03190 [WP_015106407_1]

14. Cystathionine g lyase, EC 4.4.1.1
   L-Cystathionine + H2O -> 2-Oxobutanoate + L-Cysteine + Ammonium  (cytosol)

15. O-succinylhomoserine lyase (L-cysteine), EC 2.5.1.48
   L-Cysteine + O-Succinyl-L-homoserine -> L-Cystathionine + H+ + Succinate  (cytosol)
   Genes: AOG36_RS03190 [WP_015106407_1]

16. Homoserine O-succinyltransferase, EC 2.3.1.46
   L-Homoserine + Succinyl-CoA -> Coenzyme A + O-Succinyl-L-homoserine  (cytosol)

17. O-succinylhomoserine lyase (H2S), EC 2.5.1.48
   Hydrogen sulfide + O-Succinyl-L-homoserine -> H+ + L-Homocysteine + Succinate  (cytosol)
   Genes: AOG36_RS03190 [WP_015106407_1]

18. O succinylhomoserine lyase  elimination   reversible, EC 4.2.99.9
   H2O + O-Succinyl-L-homoserine -> 2-Oxobutanoate + H+ + Ammonium + Succinate  (cytosol)
   Genes: AOG36_RS03190 [WP_015106407_1]

Genes: AOG36_RS00030, AOG36_RS03190, metK, WP_015106027.1, AOG36_RS03185